Pathway: Oxidative phosphorylation - Rhodococcus jostii
KEGG pathway rha00190
Organism: Rhodococcus jostii (Prokaryotes > Bacteria > Actinomycetota > Rhodococcus)
Projected from a reference pathway through KEGG orthologs, so not all of it need apply to this organism.
Class: Metabolism > Energy metabolism

Reactions:
- Succinate + Quinone => Fumarate + Hydroquinone. Quinone + Succinate <=> Hydroquinone + Fumarate (R02164, EC 1.3.5.1). Catalysed by succinate dehydrogenase flavoprotein subunit: sdhA2 (RHA1_ro06246), RHA1_ro08827, sdhA1 (RHA1_ro01049); succinate dehydrogenase iron-sulfur subunit: sdhB2 (RHA1_ro06245), RHA1_ro08268, sdhB1 (RHA1_ro01048), sdhB3 (RHA1_ro08828); succinate dehydrogenase cytochrome b subunit: sdhC (RHA1_ro08826), RHA1_ro06248; succinate dehydrogenase membrane anchor subunit: RHA1_ro06247.
- Ubiquinone + NADH + H+ => Ubiquinol + NAD+. Ubiquinone + NADH + H+ + 4 H+ <=> Ubiquinol + NAD+ + 4 H+ (R11945, EC 7.1.1.2). Catalysed by NADH-quinone oxidoreductase subunit A: RHA1_ro05909; NADH-quinone oxidoreductase subunit B: RHA1_ro05910; NADH-quinone oxidoreductase subunit C: RHA1_ro05911; NADH-quinone oxidoreductase subunit D: RHA1_ro05912; NADH-quinone oxidoreductase subunit E: RHA1_ro05913; NADH-quinone oxidoreductase subunit F: RHA1_ro05914; NADH-quinone oxidoreductase subunit G: RHA1_ro05915; NADH-quinone oxidoreductase subunit H: RHA1_ro05916; NADH-quinone oxidoreductase subunit I: RHA1_ro05917; NADH-quinone oxidoreductase subunit J: RHA1_ro05918; NADH-quinone oxidoreductase subunit K: RHA1_ro05919; NADH-quinone oxidoreductase subunit L: RHA1_ro05920; NADH-quinone oxidoreductase subunit M: RHA1_ro05921; NADH-quinone oxidoreductase subunit N: RHA1_ro05922.

Other genes on the map:
- ndh3 (RHA1_ro08842): NADH dehydrogenase [K03885; EC 1.6.5.9]
- RHA1_ro07103: probable NADH dehydrogenase [K03885; EC 1.6.5.9]
- ndh1 (RHA1_ro07256): NADH dehydrogenase [K03885; EC 1.6.5.9]
- RHA1_ro00125: NADH dehydrogenase [K03885; EC 1.6.5.9]
- RHA1_ro01358: probable NADH dehydrogenase [K03885; EC 1.6.5.9]
- RHA1_ro05564: probable NADH dehydrogenase [K03885; EC 1.6.5.9]
- ndh2 (RHA1_ro07273): NADH dehydrogenase [K03885; EC 1.6.5.9]
- RHA1_ro04503: probable NADH dehydrogenase [K03885; EC 1.6.5.9]
- RHA1_ro01132: probable ubiquinol-cytochrome c reductase iron-sulfur subunit [K03890; EC 7.1.1.8]
- RHA1_ro01133: ubiquinol-cytochrome c reductase cytochrome b subunit [K03891; EC 7.1.1.8]
- RHA1_ro01131: probable ubiquinol-cytochrome c reductase cytochrome c subunit [K03889; EC 7.1.1.8]
- RHA1_ro07187: probable protoheme IX farnesyltransferase [K02257; EC 2.5.1.141]
- RHA1_ro01136: conserved hypothetical protein [K27109; EC 7.1.1.9]
- RHA1_ro01130: cytochrome c oxidase [K02276; EC 7.1.1.9]
- RHA1_ro08285: cytochrome-c oxidase [K02274; EC 7.1.1.9]
- RHA1_ro04224: cytochrome-c oxidase subunit I [K02274; EC 7.1.1.9]
- RHA1_ro06446: cytochrome-c oxidase [K02274; EC 7.1.1.9]
- RHA1_ro01137: probable cytochrome c oxidase subunit II [K02275; EC 7.1.1.9]
- RHA1_ro07190: possible cytochrome oxidase assembly protein [K02259; EC 1.17.99.9]
- RHA1_ro04847: cytochrome bd ubiquinol oxidase subunit I [K00425; EC 7.1.1.7]
- RHA1_ro04848: cytochrome bd ubiquinol oxidase subunit II [K00426; EC 7.1.1.7]
- atpA (RHA1_ro01474): H(+)-transporting two-sector ATPase alpha subunit [K02111; EC 7.1.2.2, 7.2.2.1]
- atpD (RHA1_ro01472): H(+)-transporting two-sector ATPase beta subunit [K02112; EC 7.1.2.2, 7.2.2.1]
- atpG (RHA1_ro01473): H(+)-transporting two-sector ATPase gamma subunit [K02115]
- RHA1_ro01475: ATP synthase delta subunit [K02113]
- atpC (RHA1_ro01471): H(+)-transporting two-sector ATPase epsilon subunit [K02114]
- RHA1_ro01478: probable H(+)-transporting two-sector ATPase subunit A [K02108]
- atpF (RHA1_ro01476): H(+)-transporting two-sector ATPase subunit B [K02109]
- atpE (RHA1_ro01477): H(+)-transporting two-sector ATPase subunit C [K02110]
- RHA1_ro04400: inorganic diphosphatase [K01507; EC 3.6.1.1]
- ppk (RHA1_ro06503): polyphosphate kinase [K00937; EC 2.7.4.1]
- RHA1_ro03759: conserved hypothetical protein [K22468; EC 2.7.4.34]
- RHA1_ro01659: possible polyphosphate kinase [K22468; EC 2.7.4.34]

Modules complete in this genome:
- NADH:quinone oxidoreductase, prokaryotes (M00144)
- Succinate dehydrogenase, prokaryotes (M00149)
- Cytochrome bc1 complex respiratory unit (M00151)
- Cytochrome c oxidase, prokaryotes (M00155)
- F-type ATPase, prokaryotes and chloroplasts (M00157)
